A KEGG organism pathway
Organism: Rhodanobacter thiooxydans (Prokaryotes > Bacteria > other Gammaproteobacteria > Rhodanobacter)
The steps and any description are KEGG's general ones. This genome's genes are matched to them by orthology.

Reaction sequence 1:
1. Benzene => Phenol. Benzene + Oxygen + NADH + H+ <=> Phenol + NAD+ + H2O (R10042, EC 1.14.13.244). Catalysed by phenol/toluene 2-monooxygenase (NADH) P3/A3: LRK53_10150; phenol/toluene 2-monooxygenase (NADH) P1/A1: LRK53_10140; phenol/toluene 2-monooxygenase (NADH) P2/A2: LRK53_10145; phenol/toluene 2-monooxygenase (NADH) P4/A4: LRK53_10155; phenol/toluene 2-monooxygenase (NADH) P5/A5: LRK53_10245; phenol/toluene 2-monooxygenase (NADH) P0/A0: LRK53_10135.
2. Phenol => Catechol. Phenol + Oxygen + NADH + H+ <=> Catechol + NAD+ + H2O (R10043, EC 1.14.13.244). Catalysed by phenol/toluene 2-monooxygenase (NADH) P3/A3: LRK53_10150; phenol/toluene 2-monooxygenase (NADH) P1/A1: LRK53_10140; phenol/toluene 2-monooxygenase (NADH) P2/A2: LRK53_10145; phenol/toluene 2-monooxygenase (NADH) P4/A4: LRK53_10155; phenol/toluene 2-monooxygenase (NADH) P5/A5: LRK53_10245; phenol/toluene 2-monooxygenase (NADH) P0/A0: LRK53_10135.

Further reactions:
* Cyclohexane-1-carboxylate => trans-4-Hydroxycyclohexanecarboxylate. Cyclohexane-1-carboxylate + 2 Reduced ferredoxin + Oxygen + 2 H+ <=> trans-4-Hydroxycyclohexanecarboxylate + 2 Oxidized ferredoxin + H2O (R13327, EC 1.14.15.40). Catalysed by 3-phenylpropionate/trans-cinnamate dioxygenase ferredoxin reductase component: LRK53_01465.
* Catechol => 2-Hydroxymuconate semialdehyde. Catechol + Oxygen <=> 2-Hydroxymuconate semialdehyde (R00816, EC 1.13.11.2). Catalysed by catechol 2,3-dioxygenase: LRK53_10255.
* 2-Hydroxymuconate semialdehyde => 2-Hydroxy-2,4-pentadienoate. 2-Hydroxy-2,4-pentadienoate + Formate <=> 2-Hydroxymuconate semialdehyde + H2O (R02604, EC 3.7.1.9). Catalysed by 2-hydroxymuconate-semialdehyde hydrolase: LRK53_10270.
* 2-Hydroxy-2,4-pentadienoate => 4-Hydroxy-2-oxopentanoate. 2-Hydroxy-2,4-pentadienoate + H2O <=> 4-Hydroxy-2-oxopentanoate (R02601, EC 4.2.1.80). Catalysed by 2-oxopent-4-enoate/cis-2-oxohex-4-enoate hydratase: dmpE (LRK53_10275).
* 4-Hydroxy-2-oxopentanoate => Acetaldehyde + Pyruvate. Acetaldehyde + Pyruvate <=> 4-Hydroxy-2-oxopentanoate (R00750, EC 4.1.3.39). Catalysed by 4-hydroxy-2-oxovalerate/4-hydroxy-2-oxohexanoate aldolase: dmpG (LRK53_10290).
* Acetaldehyde <=> Acetyl-CoA. Acetaldehyde + CoA + NAD+ <=> Acetyl-CoA + NADH + H+ (R00228, EC 1.2.1.10). Catalysed by acetaldehyde/propanal dehydrogenase: LRK53_10285.
* 2-Hydroxymuconate semialdehyde => 2-Hydroxymuconate. 2-Hydroxymuconate semialdehyde + NAD+ + H2O <=> 2-Hydroxymuconate + NADH + H+ (R02762, EC 1.2.1.85). Catalysed by aminomuconate-semialdehyde/2-hydroxymuconate-6-semialdehyde dehydrogenase: LRK53_07370, LRK53_10265.
* gamma-Oxalocrotonate => 2-Hydroxy-2,4-pentadienoate. gamma-Oxalocrotonate <=> 2-Hydroxy-2,4-pentadienoate + CO2 (R02602, EC 4.1.1.77). Catalysed by 2-oxo-3-hexenedioate decarboxylase: dmpH (LRK53_10280).
* 3-Oxoadipyl-CoA => Succinyl-CoA + Acetyl-CoA. Succinyl-CoA + Acetyl-CoA <=> CoA + 3-Oxoadipyl-CoA (R00829, EC 2.3.1.16). Catalysed by acetyl-CoA acyltransferase: LRK53_11215.
* 3-Hydroxypimeloyl-CoA => 3-Oxopimeloyl-CoA. 3-Hydroxypimeloyl-CoA + NAD+ <=> 3-Oxopimeloyl-CoA + NADH + H+ (R05305, EC 1.1.1.35). Catalysed by 3-hydroxyacyl-CoA dehydrogenase / enoyl-CoA hydratase / 3-hydroxybutyryl-CoA epimerase: LRK53_12020, LRK53_13665; 3-hydroxyacyl-CoA dehydrogenase: LRK53_10545, LRK53_10710, LRK53_11210.
* 3-Oxopimeloyl-CoA => Glutaryl-CoA. 3-Oxopimeloyl-CoA + CoA <=> Glutaryl-CoA + Acetyl-CoA (R05586, EC 2.3.1.16). Catalysed by acetyl-CoA acyltransferase: LRK53_11215.
* Glutaryl-CoA => Crotonoyl-CoA. Glutaryl-CoA + Electron-transferring flavoprotein <=> Crotonoyl-CoA + Reduced electron-transferring flavoprotein + CO2 (R02488, EC 1.3.8.6). Catalysed by glutaryl-CoA dehydrogenase: LRK53_07975.
* Crotonoyl-CoA => (S)-3-Hydroxybutanoyl-CoA. (S)-3-Hydroxybutanoyl-CoA <=> Crotonoyl-CoA + H2O (R03026, EC 4.2.1.17). Catalysed by 3-hydroxyacyl-CoA dehydrogenase / enoyl-CoA hydratase / 3-hydroxybutyryl-CoA epimerase: LRK53_12020, LRK53_13665.
* Acetoacetyl-CoA => Acetyl-CoA. 2 Acetyl-CoA <=> CoA + Acetoacetyl-CoA (R00238, EC 2.3.1.16, 2.3.1.9). Catalysed by acetyl-CoA C-acetyltransferase: LRK53_10540, LRK53_10715, LRK53_13375, LRK53_13670, LRK53_17995; acetyl-CoA acyltransferase: LRK53_11215.
* 3-Sulfocatechol => 2-Hydroxymuconate. 3-Sulfocatechol + Oxygen + H2O <=> 2-Hydroxymuconate + Sulfite (R07795, EC 1.13.11.2). Catalysed by catechol 2,3-dioxygenase: LRK53_10255.

This pathway is Benzoate degradation - Rhodanobacter thiooxydans.
KEGG pathway rth00362
Class: Metabolism > Xenobiotics biodegradation and metabolism

Modules complete in this genome:
* Benzene degradation, benzene => catechol (M00548)
* Catechol meta-cleavage, catechol => acetyl-CoA / 4-methylcatechol => propanoyl-CoA (M00569)
